(R)-pantothenate biosynthesis in Qipengyuania algicida

Class: Cofactor biosynthesis. Proteins placed by automatic annotation (unreviewed entries).

Sub-pathway: (R)-pantoate from 3-methyl-2-oxobutanoate
Step 1 of 2: 3-methyl-2-oxobutanoate hydroxymethyltransferase (EC 2.1.2.11). Genes: panB (GRI58_07125, A0A845ADP2)
  (6R)-5,10-methylene-5,6,7,8-tetrahydrofolate + 3-methyl-2-oxobutanoate + H2O = 2-dehydropantoate + (6S)-5,6,7,8-tetrahydrofolate [RHEA:11824]

Sub-pathway: (R)-pantothenate from (R)-pantoate and beta-alanine
Step 1 of 1: pantoate--beta-alanine ligase (AMP-forming) (EC 6.3.2.1). Genes: panC (GRI58_03340, A0A845AH19)
  (R)-pantoate + beta-alanine + ATP = (R)-pantothenate + AMP + diphosphate + H(+) [RHEA:10912]
